Organism: Gymnodraco acuticeps. Proteins placed by automatic annotation (unreviewed entries).

Member: succinate-semialdehyde dehydrogenase (NAD(+)) (EC 1.2.1.24); succinate-semialdehyde dehydrogenase [NAD(P)(+)] (EC 1.2.1.16). Genes: aldh5a1 (A0A6P8T1V2)
  succinate semialdehyde + NAD(+) + H2O = succinate + NADH + 2 H(+) [RHEA:13217]

Pathway: 4-aminobutanoate degradation (amino-acid degradation) in Gymnodraco acuticeps.
